Glyoxylate cycle in Streptomyces sparsogenes DSM 40356

Class: Carbohydrate metabolism. Proteins placed by automatic annotation (unreviewed entries).

Sub-pathway: (S)-malate from isocitrate
Step 2 of 2: malate synthase (EC 2.3.3.9). Genes: SPAR_02766 (A0A1R1SRZ2)
  glyoxylate + acetyl-CoA + H2O = (S)-malate + CoA + H(+) [RHEA:18181]
